Thiamine diphosphate biosynthesis in Nocardioides cavernae

Class: Cofactor biosynthesis. Proteins placed by automatic annotation (unreviewed entries).

Sub-pathway: thiamine diphosphate from thiamine phosphate
Step 1 of 1: thiamine-phosphate kinase (EC 2.7.4.16). Genes: thiL (F4692_000058, A0A7Y9GZ07)
  thiamine phosphate + ATP = thiamine diphosphate + ADP [RHEA:15913]
